Organism: Pseudodesulfovibrio profundus. Proteins placed by automatic annotation (unreviewed entries).

Sub-pathway: sulfite from sulfate
Step 2 of 3: adenylyl-sulfate kinase (EC 2.7.1.25). Genes: cysC (DPRO_1433, A0A2C8F7H1), cysC (DPRO_3146, A0A2C8FBP0)
  adenosine 5'-phosphosulfate + ATP = 3'-phosphoadenylyl sulfate + ADP + H(+) [RHEA:24152]

Pathway: hydrogen sulfide biosynthesis (sulfur metabolism) in Pseudodesulfovibrio profundus.
